One subsystem of Aeromonas_bestiarum_S19_bc19_testmultiplegenomes (TheMEMOLab/SalmonMicrobialGenomeAtlas_SMGA), a genome-scale metabolic model of Aeromonas bestiarum: 23 reactions and 23 genes.

1. 4-amino-4-deoxychorismate synthase, EC 2.6.1.85
   chorismate + L-glutamine → 4-amino-4-deoxychorismate + L-glutamate  (cytosol)
   Genes: Aeromonas_bestiarum_S19_bc19__testmultiplegenomes.RAST.CDS.550 or Aeromonas_bestiarum_S19_bc19__testmultiplegenomes.RAST.CDS.3758

2. 4-aminobenzoate synthase, EC 4.1.3.38
   4-amino-4-deoxychorismate → 4-Aminobenzoate + H+ + Pyruvate  (cytosol)
   Genes: Aeromonas_bestiarum_S19_bc19__testmultiplegenomes.RAST.CDS.4101

3. dihydropteroate synthase
   2-Amino-4-hydroxy-6-hydroxymethyl-7,8-dihydropteridine + 4-Aminobenzoate → Dihydropteroate + H2O  (cytosol)
   Genes: Aeromonas_bestiarum_S19_bc19__testmultiplegenomes.RAST.CDS.699 or (Aeromonas_bestiarum_S19_bc19__testmultiplegenomes.RAST.CDS.1217 or Aeromonas_bestiarum_S19_bc19__testmultiplegenomes.RAST.CDS.2531 or Aeromonas_bestiarum_S19_bc19__testmultiplegenomes.RAST.CDS.1469)

4. dihydrofolate synthase, EC 6.3.2.12, 6.3.2.17
   ATP + Dihydropteroate + L-glutamate → ADP + 7,8-Dihydrofolate + H+ + phosphate  (cytosol)
   Genes: Aeromonas_bestiarum_S19_bc19__testmultiplegenomes.RAST.CDS.3582 and Aeromonas_bestiarum_S19_bc19__testmultiplegenomes.RAST.CDS.3582

5. dihydrofolate reductase
   7,8-Dihydrofolate + NADP+ ⇌ Folate + NADPH  (cytosol)
   Genes: Aeromonas_bestiarum_S19_bc19__testmultiplegenomes.RAST.CDS.1470 or Aeromonas_bestiarum_S19_bc19__testmultiplegenomes.RAST.CDS.2676

6. Dihydrofolate Reductase, EC 1.5.1.3
   7,8-Dihydrofolate + H+ + NADPH ⇌ NADP+ + 5,6,7,8-Tetrahydrofolate  (cytosol)
   Genes: Aeromonas_bestiarum_S19_bc19__testmultiplegenomes.RAST.CDS.1470 or Aeromonas_bestiarum_S19_bc19__testmultiplegenomes.RAST.CDS.2676

7. Formate-Tetrahydrofolate Ligase
   ATP + Formate + 5,6,7,8-Tetrahydrofolate → 10-Formyltetrahydrofolate + ADP + phosphate  (cytosol)
   Genes: Aeromonas_bestiarum_S19_bc19__testmultiplegenomes.RAST.CDS.143 or Aeromonas_bestiarum_S19_bc19__testmultiplegenomes.RAST.CDS.144

8. Folylpolyglutamate Synthetase (10Fthf)
   10-Formyltetrahydrofolate + ATP + 4 L-glutamate → 10-formyltetrahydrofolate-[Glu](5) + ADP + 3 H2O + H+ + phosphate  (cytosol)
   Genes: Aeromonas_bestiarum_S19_bc19__testmultiplegenomes.RAST.CDS.3582 and Aeromonas_bestiarum_S19_bc19__testmultiplegenomes.RAST.CDS.3582

9. formyltetrahydrofolate deformylase, EC 3.5.1.10
   10-Formyltetrahydrofolate + H2O → Formate + H+ + 5,6,7,8-Tetrahydrofolate  (cytosol)
   Genes: Aeromonas_bestiarum_S19_bc19__testmultiplegenomes.RAST.CDS.447

10. rxn03005
   N2-Formyl-N1-(5-phospho-D-ribosyl)glycinamide + 2 H+ + 5,6,7,8-Tetrahydrofolate ⇌ N1-(5-Phospho-D-ribosyl)glycinamide + H2O + 5,10-Methenyltetrahydrofolate  (cytosol)
   Genes: Aeromonas_bestiarum_S19_bc19__testmultiplegenomes.RAST.CDS.3411

11. aminomethyltransferase
   5-formyltetrahydrofolate(2-) + H+ ⇌ H2O + 5,10-Methenyltetrahydrofolate  (cytosol)
   Genes: Aeromonas_bestiarum_S19_bc19__testmultiplegenomes.RAST.CDS.2719

12. Methenyltetrahydrofolate Cyclohydrolase, EC 1.5.1.15, 3.5.4.9
   H2O + 5,10-Methenyltetrahydrofolate ⇌ 10-Formyltetrahydrofolate + H+  (cytosol)
   Genes: Aeromonas_bestiarum_S19_bc19__testmultiplegenomes.RAST.CDS.4355

13. Methylenetetrahydrofolate Dehydrogenase (NADP), EC 1.5.1.5
   5,10-Methylenetetrahydrofolate + NADP+ ⇌ 5,10-Methenyltetrahydrofolate + NADPH  (cytosol)
   Genes: Aeromonas_bestiarum_S19_bc19__testmultiplegenomes.RAST.CDS.4355

14. dihydropteroate synthase, EC 2.5.1.15
   2-Amino-4-hydroxy-6-hydroxymethyl-7,8-dihydropteridine diphosphate + 4-Aminobenzoate → Dihydropteroate + Diphosphate  (cytosol)
   Genes: Aeromonas_bestiarum_S19_bc19__testmultiplegenomes.RAST.CDS.699 or (Aeromonas_bestiarum_S19_bc19__testmultiplegenomes.RAST.CDS.1217 or Aeromonas_bestiarum_S19_bc19__testmultiplegenomes.RAST.CDS.2531 or Aeromonas_bestiarum_S19_bc19__testmultiplegenomes.RAST.CDS.1469)

15. alkaline phosphatase (Dihydroneopterin), EC 3.1.3.1
   7,8-dihydroneopterin 3-triphosphate(4-) + 3 H2O → Dihydroneopterin + 2 H+ + 3 phosphate  (cytosol)
   Genes: Aeromonas_bestiarum_S19_bc19__testmultiplegenomes.RAST.CDS.3443 or Aeromonas_bestiarum_S19_bc19__testmultiplegenomes.RAST.CDS.3444

16. dihydroneopterin aldolase
   Dihydroneopterin → 2-Amino-4-hydroxy-6-hydroxymethyl-7,8-dihydropteridine + glycolaldehyde  (cytosol)
   Genes: Aeromonas_bestiarum_S19_bc19__testmultiplegenomes.RAST.CDS.1216

17. 2-amino-4-hydroxy-6-hydroxymethyldihydropteridine diphosphokinase
   2-Amino-4-hydroxy-6-hydroxymethyl-7,8-dihydropteridine + ATP → 2-Amino-4-hydroxy-6-hydroxymethyl-7,8-dihydropteridine diphosphate + AMP + H+  (cytosol)
   Genes: Aeromonas_bestiarum_S19_bc19__testmultiplegenomes.RAST.CDS.1217 or Aeromonas_bestiarum_S19_bc19__testmultiplegenomes.RAST.CDS.2531 or Aeromonas_bestiarum_S19_bc19__testmultiplegenomes.RAST.CDS.1469

18. 5-Formethyltetrahydrofolate Cyclo-Ligase, EC 6.3.3.2
   5-formyltetrahydrofolate(2-) + ATP → ADP + 5,10-Methenyltetrahydrofolate + phosphate  (cytosol)
   Genes: Aeromonas_bestiarum_S19_bc19__testmultiplegenomes.RAST.CDS.3521

19. methylenetetrahydrofolate reductase NADPH2
   5-Methyltetrahydrofolate + NADP+ ⇌ 2 H+ + 5,10-Methylenetetrahydrofolate + NADPH  (cytosol)
   Genes: Aeromonas_bestiarum_S19_bc19__testmultiplegenomes.RAST.CDS.1361

20. GTP 7, 8-8, 9-Dihydrolase, EC 3.5.4.16
   GTP + H2O → Formamidopyrimidine nucleoside triphosphate  (cytosol)
   Genes: Aeromonas_bestiarum_S19_bc19__testmultiplegenomes.RAST.CDS.146

21. Formamidopyrimidine Nucleoside Triphosphate 7, 8-8, 9-Dihydrolase, EC 3.5.4.16
   Formamidopyrimidine nucleoside triphosphate + H2O → 2,5-Diaminopyrimidine nucleoside triphosphate + Formate + H+  (cytosol)
   Genes: Aeromonas_bestiarum_S19_bc19__testmultiplegenomes.RAST.CDS.146

22. GTP 7, 8-8, 9-Dihydrolase, EC 3.5.4.16
   2,5-Diaminopyrimidine nucleoside triphosphate → 2,5-Diamino-6-(5-triphosphoryl-3,4-trihydroxy-2-oxopentyl)- amino-4-oxopyrimidine  (cytosol)
   Genes: Aeromonas_bestiarum_S19_bc19__testmultiplegenomes.RAST.CDS.146

23. 2-Amino-4-Hydroxy-6- (Erythro-1, 2, 3-Trihydroxypropyl) Dihydropteridine Triphosphate 7, 8-8, 9-Dihydrolase, EC 3.5.4.16
   7,8-dihydroneopterin 3-triphosphate(4-) + H2O → 2,5-Diamino-6-(5-triphosphoryl-3,4-trihydroxy-2-oxopentyl)- amino-4-oxopyrimidine  (cytosol)
   Genes: Aeromonas_bestiarum_S19_bc19__testmultiplegenomes.RAST.CDS.3410 or Aeromonas_bestiarum_S19_bc19__testmultiplegenomes.RAST.CDS.146

Genes: Aeromonas_bestiarum_S19_bc19__testmultiplegenomes.RAST.CDS.4101, Aeromonas_bestiarum_S19_bc19__testmultiplegenomes.RAST.CDS.550, Aeromonas_bestiarum_S19_bc19__testmultiplegenomes.RAST.CDS.3758, Aeromonas_bestiarum_S19_bc19__testmultiplegenomes.RAST.CDS.3443, Aeromonas_bestiarum_S19_bc19__testmultiplegenomes.RAST.CDS.3444, Aeromonas_bestiarum_S19_bc19__testmultiplegenomes.RAST.CDS.1470, Aeromonas_bestiarum_S19_bc19__testmultiplegenomes.RAST.CDS.2676, Aeromonas_bestiarum_S19_bc19__testmultiplegenomes.RAST.CDS.3582, Aeromonas_bestiarum_S19_bc19__testmultiplegenomes.RAST.CDS.1216, Aeromonas_bestiarum_S19_bc19__testmultiplegenomes.RAST.CDS.699, Aeromonas_bestiarum_S19_bc19__testmultiplegenomes.RAST.CDS.1217, Aeromonas_bestiarum_S19_bc19__testmultiplegenomes.RAST.CDS.2531, Aeromonas_bestiarum_S19_bc19__testmultiplegenomes.RAST.CDS.1469, Aeromonas_bestiarum_S19_bc19__testmultiplegenomes.RAST.CDS.2719, Aeromonas_bestiarum_S19_bc19__testmultiplegenomes.RAST.CDS.3521, Aeromonas_bestiarum_S19_bc19__testmultiplegenomes.RAST.CDS.447, Aeromonas_bestiarum_S19_bc19__testmultiplegenomes.RAST.CDS.143, Aeromonas_bestiarum_S19_bc19__testmultiplegenomes.RAST.CDS.144, Aeromonas_bestiarum_S19_bc19__testmultiplegenomes.RAST.CDS.1361, Aeromonas_bestiarum_S19_bc19__testmultiplegenomes.RAST.CDS.4355, Aeromonas_bestiarum_S19_bc19__testmultiplegenomes.RAST.CDS.3411, Aeromonas_bestiarum_S19_bc19__testmultiplegenomes.RAST.CDS.146, Aeromonas_bestiarum_S19_bc19__testmultiplegenomes.RAST.CDS.3410

Subsystem: Folate metabolism